DNA replication in Candidatus Halobonum tyrrellensis G22

Class: Genetic information processing. Proteins placed by automatic annotation (unreviewed entries).

Member: ribonucleoside-diphosphate reductase (EC 1.17.4.1). Genes: K933_10582 (V4HBP3)
  a 2'-deoxyribonucleoside 5'-diphosphate + [thioredoxin]-disulfide + H2O = a ribonucleoside 5'-diphosphate + [thioredoxin]-dithiol [RHEA:23252]
